Lipoprotein biosynthesis (diacylglyceryl transfer) in Buchnera aphidicola (Nipponaphis monzeni)

Class: Protein modification. Proteins placed by automatic annotation (unreviewed entries).

Member: phosphatidylglycerol--prolipoprotein diacylglyceryl transferase (EC 2.5.1.145). Genes: lgt (BUCNMO_332, A0A455TAI1)
  L-cysteinyl-[prolipoprotein] + a 1,2-diacyl-sn-glycero-3-phospho-(1'-sn-glycerol) = an S-1,2-diacyl-sn-glyceryl-L-cysteinyl-[prolipoprotein] + sn-glycerol 1-phosphate + H(+) [RHEA:56712]
